Organism: Gloeobacter violaceus PCC 7421. Proteins placed by automatic annotation (unreviewed entries).

Member: molybdopterin adenylyltransferase (EC 2.7.7.75). Genes: glr0666 (Q7NMU9)
  molybdopterin + ATP + H(+) = adenylyl-molybdopterin + diphosphate [RHEA:31331]
Member: molybdopterin molybdotransferase (EC 2.10.1.1). Genes: glr3739 (Q7NEY8)
  adenylyl-molybdopterin + molybdate = Mo-molybdopterin + AMP + H(+) [RHEA:35047]
Member: cyclic pyranopterin monophosphate synthase (EC 4.6.1.17). Genes: moaC (gll3378, Q7NFZ6)
  (8S)-3',8-cyclo-7,8-dihydroguanosine 5'-triphosphate = cyclic pyranopterin phosphate + diphosphate [RHEA:49580]
Other members. Genes: gsr4366 (Q7ND70)

Pathway: molybdopterin biosynthesis (cofactor biosynthesis) in Gloeobacter violaceus PCC 7421.
